A KEGG organism pathway
Organism: Prevotella veroralis (Prokaryotes > Bacteria > Bacteroidota > Prevotella)
Derived from the reference map by orthology, which does not show that the pathway is active here.

Reactions:
* L-Methionine => S-Adenosyl-L-methionine. Orthophosphate + Diphosphate + S-Adenosyl-L-methionine <=> ATP + L-Methionine + H2O (R00177, EC 2.5.1.6). Catalysed by S-adenosylmethionine synthetase: metK (J5A55_00375), metK (J5A55_08480).
* cis-beta-D-Glucosyl-2-hydroxycinnamate => cis-2-Hydroxycinnamate. cis-beta-D-Glucosyl-2-hydroxycinnamate + H2O <=> cis-2-Hydroxycinnamate + D-Glucose (R04998, EC 3.2.1.21). Catalysed by beta-glucosidase: J5A55_08605.

Name of this pathway: Biosynthesis of various plant secondary metabolites - Prevotella veroralis
KEGG pathway pvf00999
Class: Metabolism > Biosynthesis of other secondary metabolites
